IMP biosynthesis via salvage pathway in Geotalea uraniireducens Rf4

Class: Purine metabolism. Proteins placed by automatic annotation (unreviewed entries).

Sub-pathway: IMP from hypoxanthine
Step 1 of 1: hypoxanthine phosphoribosyltransferase (EC 2.4.2.8). Genes: Gura_3398 (A5G6Y6)
  GMP + diphosphate = guanine + 5-phospho-alpha-D-ribose 1-diphosphate [RHEA:25424]
  IMP + diphosphate = hypoxanthine + 5-phospho-alpha-D-ribose 1-diphosphate [RHEA:17973]
